Carnitine metabolism in Rhizobium deserti

Class: Amine and polyamine metabolism. Proteins placed by automatic annotation (unreviewed entries).

Member: carnitine 3-dehydrogenase (EC 1.1.1.108). Genes: E2F50_19215 (A0A4R5UAG4)
  carnitine + NAD(+) = 3-dehydrocarnitine + NADH + H(+) [RHEA:19265]
